Protein translocation > endoplasmic reticulum > co-translational insertion system > SRP (signal recognition particle) complex > component SRP9
Oryza alta, MapMan bin assignment (PLAZA 5.0)

Identifier: 23.3.1.1.3
Parent bin: Protein translocation > endoplasmic reticulum > co-translational insertion system > SRP (signal recognition particle) complex

Genes assigned to this bin (2):
- GWHGAZTO037889
- GWHGAZTO086701
